# Folate biosynthesis - Nocardioides pymetrozini R1-1
KEGG pathway npk00790
Organism: Nocardioides pymetrozini R1-1
Genes are placed on KEGG's reference pathway by orthology. The organism may not use every step.
Only part of this genome's gene assignments is listed here.
Class: Metabolism > Metabolism of cofactors and vitamins

## Reactions
  6-(Hydroxymethyl)-7,8-dihydropterin => 6-Hydroxymethyl-7,8-dihydropterin diphosphate. ATP + 6-(Hydroxymethyl)-7,8-dihydropterin <=> AMP + 6-Hydroxymethyl-7,8-dihydropterin diphosphate (R03503, EC 2.7.6.3). Catalysed by 2-amino-4-hydroxy-6-hydroxymethyldihydropteridine diphosphokinase: folK (ACJ5H2_01875).
